One subsystem of AGORA2 Bacteroides uniformis ERR2230138, a genome-scale metabolic model of Bacteroides uniformis ERR2230138, version 2.01: 15 reactions and 16 genes.

- 5-Deoxyadenosine + H2O => 5-deoxyribose + Adenine in the cytosol. 5-deoxyadenosine nuclosidase, no gene assigned.
- N-acetyl-L-glutamate(2-) + ATP => N-acetyl-L-gamma-glutamyl phosphate(3-) + ADP in the cytosol. acetylglutamate kinase (EC 2.7.2.8), encoded by ERR2230138.contigs.RAST.CDS.4109.
- N(2)-acetyl-L-ornithine + Carbamoyl phosphate => N-Acetyl-L-citrulline + phosphate in the cytosol. N-acetylornithine carbamoyltransferase (EC 2.1.3.9), encoded by ERR2230138.contigs.RAST.CDS.3787.
- N(2)-acetyl-L-ornithine + 2-Oxoglutarate <=> 2-acetamido-5-oxopentanoate + L-glutamate in the cytosol. acetylornithine transaminase (EC 2.6.1.11), encoded by ERR2230138.contigs.RAST.CDS.3807.
- ATP + L-glutamate => ADP + L-Glutamate 5-phosphate in the cytosol. glutamate 5-kinase (EC 2.7.2.11), encoded by ERR2230138.contigs.RAST.CDS.3789.
- L-Glutamate 5-phosphate + H+ + NADPH <=> L-Glutamate 5-semialdehyde + NADP+ + phosphate in the cytosol. Glutamate-5-semialdehyde dehydrogenase, reversible (EC 1.2.1.41), encoded by ERR2230138.contigs.RAST.CDS.3788.
- L-arginine + H+ => agmatinium(2+) + CO2 in the cytosol. arginine decarboxylase (EC 4.1.1.19), encoded by ERR2230138.contigs.RAST.CDS.4108.
- agmatinium(2+) + H2O => N-Carbamoylputrescine + Ammonium in the cytosol. Agmantine deiminase (EC 3.5.3.12), encoded by ERR2230138.contigs.RAST.CDS.2684.
- 2-Oxoglutarate + erythro-4-hydroxy-L-glutamate(1-) => 4-hydroxy-2-oxoglutarate(2-) + L-glutamate in the cytosol. L-Erythro-4-Hydroxyglutamate:2-Oxoglutarate Aminotransferase (EC 2.6.1.1), encoded by ERR2230138.contigs.RAST.CDS.164 or ERR2230138.contigs.RAST.CDS.2021 or ERR2230138.contigs.RAST.CDS.3897 or ERR2230138.contigs.RAST.CDS.980.
- 4-hydroxy-2-oxoglutarate(2-) <=> glyoxylate + Pyruvate in the cytosol. 2-dehydro-3-deoxy-phosphogluconate aldolase (EC 4.1.2.14), encoded by ERR2230138.contigs.RAST.CDS.783 and ERR2230138.contigs.RAST.CDS.783.
- 5-Methylthioadenosine + H2O => 5-Methylthio-D-ribose + Adenine in the cytosol. methylthioadenosine nucleosidase (EC 3.2.2.16), encoded by (ERR2230138.contigs.RAST.CDS.3492 or ERR2230138.contigs.RAST.CDS.1783) and (ERR2230138.contigs.RAST.CDS.1783 or ERR2230138.contigs.RAST.CDS.3492).
- NADP+ + L-proline <=> 1-Pyrroline-5-carboxylate + 2 H+ + NADPH in the cytosol. L-ProlineNADP+ 5-oxidoreductase (EC 1.5.1.2), encoded by ERR2230138.contigs.RAST.CDS.3806.
- NAD+ + L-proline => 1-Pyrroline-5-carboxylate + 2 H+ + NADH in the cytosol. L-ProlineNAD+ 5-Oxidoreductase (EC 1.5.1.2, 1.5.99.8), encoded by ERR2230138.contigs.RAST.CDS.3806.
- Acetyl-CoA + Spermidine => N(1)-acetylspermidinium(2+) + CoA + H+ in the cytosol. Spermidine acetyltransferase (EC 2.3.1.57), encoded by ERR2230138.contigs.RAST.CDS.2025.
- Acetyl-CoA + Spermidine => CoA + H+ + N(8)-acetylspermidinium(2+) in the cytosol. Spermidine acetyltransferase (N8) (EC 2.3.1.57, 2.6.1.29), encoded by ERR2230138.contigs.RAST.CDS.2025.

Genes: ERR2230138.contigs.RAST.CDS.4109, ERR2230138.contigs.RAST.CDS.3787, ERR2230138.contigs.RAST.CDS.3807, ERR2230138.contigs.RAST.CDS.2684, ERR2230138.contigs.RAST.CDS.4108, ERR2230138.contigs.RAST.CDS.783, ERR2230138.contigs.RAST.CDS.164, ERR2230138.contigs.RAST.CDS.2021, ERR2230138.contigs.RAST.CDS.3897, ERR2230138.contigs.RAST.CDS.980, ERR2230138.contigs.RAST.CDS.3788, ERR2230138.contigs.RAST.CDS.3789, ERR2230138.contigs.RAST.CDS.3492, ERR2230138.contigs.RAST.CDS.1783, ERR2230138.contigs.RAST.CDS.3806, ERR2230138.contigs.RAST.CDS.2025

Subsystem: Arginine and proline metabolism